alpha-Linolenic acid metabolism - Paenibacillus albus
KEGG pathway palb00592
Organism: Paenibacillus albus (Prokaryotes > Bacteria > Bacilli > Paenibacillus)
Projected from a reference pathway through KEGG orthologs, so not all of it need apply to this organism.
Class: Metabolism > Lipid metabolism

Reactions:
* 3-Oxo-OPC8-CoA => OPC6-CoA. OPC6-CoA + Acetyl-CoA <=> CoA + 3-Oxo-OPC8-CoA (R07891, EC 2.3.1.16). Catalysed by acetyl-CoA acyltransferase: EJC50_07065.
* 3-Oxo-OPC6-CoA => OPC4-CoA. OPC4-CoA + Acetyl-CoA <=> CoA + 3-Oxo-OPC6-CoA (R07895, EC 2.3.1.16). Catalysed by acetyl-CoA acyltransferase: EJC50_07065.
* 3-Oxo-OPC4-CoA => (+)-7-Isojasmonic acid CoA. (+)-7-Isojasmonic acid CoA + Acetyl-CoA <=> CoA + 3-Oxo-OPC4-CoA (R07899, EC 2.3.1.16). Catalysed by acetyl-CoA acyltransferase: EJC50_07065.
